Penicillium chrysogenum genome-scale model (ModelSEED/ModelSEEDDatabase): Peroxisomal beta oxidation (even)
Organism: Penicillium chrysogenum
24 reactions.

1. peroxisomal fatty-acyl coenzyme A oxidase, EC 1.3.3.6
   icosanoyl-CoA + O2 => H2O2 + trans-C20-2-enoyl-CoA  (peroxisome)

2. enoyl-CoA hydratase, EC 4.2.1.17
   H2O + trans-C20-2-enoyl-CoA => 3-hydroxyicosanoyl-CoA  (peroxisome)

3. 3-hydroxyacyl-CoA dehydrogenase, EC 1.1.1.35
   3-hydroxyicosanoyl-CoA + NAD(+) => 3-oxoicosanoyl-CoA + NADH  (peroxisome)

4. acetyl-CoA C-acyltransferase, EC 2.3.1.16
   3-oxoicosanoyl-CoA + CoA => acetyl-CoA + stearoyl-CoA  (peroxisome)

5. peroxisomal fatty-acyl coenzyme A oxidase, EC 1.3.3.6
   O2 + stearoyl-CoA => H2O2 + trans-octadec-2-enoyl-CoA  (peroxisome)

6. enoyl-CoA hydratase, EC 4.2.1.17
   H2O + trans-octadec-2-enoyl-CoA => 3-hydroxystearoyl-CoA  (peroxisome)

7. 3-hydroxyacyl-CoA dehydrogenase, EC 1.1.1.35
   3-hydroxystearoyl-CoA + NAD(+) => 3-oxostearoyl-CoA + NADH  (peroxisome)

8. acetyl-CoA C-acyltransferase, EC 2.3.1.16
   3-oxostearoyl-CoA + CoA => acetyl-CoA + palmitoyl-CoA  (peroxisome)

9. peroxisomal fatty-acyl coenzyme A oxidase, EC 1.3.3.6
   O2 + palmitoyl-CoA => H2O2 + trans-hexadec-2-enoyl-CoA  (peroxisome)

10. enoyl-CoA hydratase, EC 4.2.1.17
   H2O + trans-hexadec-2-enoyl-CoA => 3-hydroxypalmitoyl-CoA  (peroxisome)

11. 3-hydroxyacyl-CoA dehydrogenase, EC 1.1.1.35
   3-hydroxypalmitoyl-CoA + NAD(+) => 3-oxopalmitoyl-CoA + NADH  (peroxisome)

12. acetyl-CoA C-acyltransferase, EC 2.3.1.16
   3-oxopalmitoyl-CoA + CoA => acetyl-CoA + myristoyl-CoA  (peroxisome)

13. peroxisomal fatty-acyl coenzyme A oxidase, EC 1.3.3.6
   myristoyl-CoA + O2 => H2O2 + trans-tetradec-2-enoyl-CoA  (peroxisome)

14. enoyl-CoA hydratase, EC 4.2.1.17
   H2O + trans-tetradec-2-enoyl-CoA => 3-hydroxymyristoyl-CoA  (peroxisome)

15. 3-hydroxyacyl-CoA dehydrogenase, EC 1.1.1.35
   3-hydroxymyristoyl-CoA + NAD(+) => 3-oxomyristoyl-CoA + NADH  (peroxisome)

16. acetyl-CoA C-acyltransferase, EC 2.3.1.16
   3-oxomyristoyl-CoA + CoA => acetyl-CoA + lauroyl-CoA  (peroxisome)

17. peroxisomal fatty-acyl coenzyme A oxidase, EC 1.3.3.6
   lauroyl-CoA + O2 => H2O2 + trans-dodec-2-enoyl-CoA  (peroxisome)

18. enoyl-CoA hydratase, EC 4.2.1.17
   H2O + trans-dodec-2-enoyl-CoA => 3-hydroxylauroyl-CoA  (peroxisome)

19. 3-hydroxyacyl-CoA dehydrogenase, EC 1.1.1.35
   3-hydroxylauroyl-CoA + NAD(+) => 3-oxolauroyl-CoA + NADH  (peroxisome)

20. acetyl-CoA C-acyltransferase, EC 2.3.1.16
   3-oxolauroyl-CoA + CoA => acetyl-CoA + decanoyl-CoA  (peroxisome)

21. peroxisomal fatty-acyl coenzyme A oxidase, EC 1.3.3.6
   decanoyl-CoA + O2 => H2O2 + trans-dec-2-enoyl-CoA  (peroxisome)

22. enoyl-CoA hydratase, EC 4.2.1.17
   H2O + trans-dec-2-enoyl-CoA => 3-hydroxydecanoyl-CoA  (peroxisome)

23. 3-hydroxyacyl-CoA dehydrogenase, EC 1.1.1.35
   3-hydroxydecanoyl-CoA + NAD(+) => 3-oxodecanoyl-CoA + NADH  (peroxisome)

24. acetyl-CoA C-acyltransferase, EC 2.3.1.16
   3-oxodecanoyl-CoA + CoA => acetyl-CoA + octanoyl-CoA  (peroxisome)